L-arabinan degradation in Segetibacter aerophilus

Class: Glycan metabolism. Proteins placed by automatic annotation (unreviewed entries).

Other members. Genes: abnA (SAE01_05430, A0A512B893)
